Tub
Organism: Mus musculus (translated from human by orthology)
Evidence: text mining, prediction, high-throughput screens or automatic expansion of pathway diagrams; not curated as such by hand
Identifier: P50586
Protein name: Tubby protein

Text-mined or predicted regulation:
- Transcription factors without a cited paper, each regulates transcription of Tub: Cebpa, Ctcf, Egr1, Esr1, Fos, Sox2 [PAZAR, DoRothEA confidence D]; Foxp2, Mycn [ReMap, DoRothEA confidence D]; Mbd2 [HOCOMOCO, ReMap, DoRothEA confidence C]